# RNA processing > RNA surveillance > exosome complex > associated co-factor activities > exoribonuclease (RRP6L)

Organism: Aquilegia oxysepala
Source: MapMan bin assignment (PLAZA 5.0)

Genes assigned to this bin (3):
- Aqoxy1G00536
- Aqoxy1G02138
- Aqoxy2G00589

Identifier: 16.4.1.2.1
Parent bin: RNA processing > RNA surveillance > exosome complex > associated co-factor activities
